Coenzyme A biosynthesis in Acinetobacter higginsii

Class: Cofactor biosynthesis. Proteins placed by automatic annotation (unreviewed entries).

Sub-pathway: CoA from (R)-pantothenate
Step 1 of 5: pantothenate kinase (EC 2.7.1.33). Genes: coaX (F902_03664, N9RAM6)
  (R)-pantothenate + ATP = (R)-4'-phosphopantothenate + ADP + H(+) [RHEA:16373]
Step 3 of 5: phosphopantothenoylcysteine decarboxylase (EC 4.1.1.36); phosphopantothenate--cysteine ligase (CTP) (EC 6.3.2.5). Genes: coaBC (F902_04230, N9SN59)
  N-[(R)-4-phosphopantothenoyl]-L-cysteine + H(+) = (R)-4'-phosphopantetheine + CO2 [RHEA:16793]
  (R)-4'-phosphopantothenate + L-cysteine + CTP = N-[(R)-4-phosphopantothenoyl]-L-cysteine + CMP + diphosphate + H(+) [RHEA:19397]
Step 4 of 5: pantetheine-phosphate adenylyltransferase (EC 2.7.7.3). Genes: coaD (F902_03588, N8XR93)
  (R)-4'-phosphopantetheine + ATP + H(+) = 3'-dephospho-CoA + diphosphate [RHEA:19801]
Step 5 of 5: dephospho-CoA kinase (EC 2.7.1.24). Genes: coaE (F902_00337, N9RW26)
  3'-dephospho-CoA + ATP = ADP + CoA + H(+) [RHEA:18245]
